L-methionine biosynthesis via de novo pathway in Deinococcus grandis

Class: Amino-acid biosynthesis. Proteins placed by automatic annotation (unreviewed entries).

Sub-pathway: L-homoserine from L-aspartate
Step 1 of 3: aspartate kinase (EC 2.7.2.4). Genes: DEIGR_101693 (A0A100HJ22)
  L-aspartate + ATP = 4-phospho-L-aspartate + ADP [RHEA:23776]
Step 2 of 3: aspartate-semialdehyde dehydrogenase (EC 1.2.1.11). Genes: asd (DEIGR_102558, A0A117DNZ0)
  L-aspartate 4-semialdehyde + phosphate + NADP(+) = 4-phospho-L-aspartate + NADPH + H(+) [RHEA:24284]

Sub-pathway: L-methionine from L-homocysteine (MetH route)
Step 1 of 1: methionine synthase (EC 2.1.1.13). Genes: DEIGR_101952 (A0A100HJI7)
  (6S)-5-methyl-5,6,7,8-tetrahydrofolate + L-homocysteine = (6S)-5,6,7,8-tetrahydrofolate + L-methionine [RHEA:11172]

Sub-pathway: O-acetyl-L-homoserine from L-homoserine
Step 1 of 1: homoserine O-acetyltransferase (EC 2.3.1.31). Genes: metXA (DEIGR_102082, A0A100HM79)
  L-homoserine + acetyl-CoA = O-acetyl-L-homoserine + CoA [RHEA:13701]

Not placed at a step:
Other members. Genes: DEIGR_102419 (A0A124BRW0)
